Organism: Helianthus annuus
Source: MapMan bin assignment (PLAZA 5.0)

Mitochondrial ribosome (91):
HanXRQChr14g0428081, HanXRQChr10g0279261, HanXRQChr17g0543051, HanXRQChr01g0014371, HanXRQChr16g0506671, HanXRQChr08g0228141, HanXRQChr01g0001471, HanXRQChr08g0236341, HanXRQChr04g0101201, HanXRQChr16g0522361, HanXRQChr16g0518331, HanXRQChr01g0017121, HanXRQChr01g0013341, HanXRQChr10g0300661, HanXRQChr10g0310901, HanXRQMTg0579431, HanXRQChr01g0029381, HanXRQChr16g0504741, HanXRQChr05g0163301, HanXRQChr16g0531921, HanXRQChr05g0139891, HanXRQChr08g0233931, HanXRQChr10g0319441, HanXRQChr16g0504411, HanXRQChr10g0314501,
HanXRQChr11g0339871, HanXRQChr10g0297181, HanXRQChr17g0554451, HanXRQChr07g0196921, HanXRQChr09g0260281, HanXRQChr00c0055g0571461, HanXRQChr10g0308131, HanXRQChr09g0247171, HanXRQChr05g0147721, HanXRQChr08g0236211, HanXRQChr14g0450701, HanXRQChr10g0302361, HanXRQChr16g0505961, HanXRQChr13g0389471, HanXRQChr16g0504301, HanXRQChr04g0128021, HanXRQChr01g0009931, HanXRQChr06g0182851, HanXRQChr05g0152951, HanXRQChr16g0515921, HanXRQMTg0579601, HanXRQChr04g0117601, HanXRQChr17g0562561, HanXRQChr14g0445281, HanXRQChr11g0320811,
HanXRQChr05g0156251, HanXRQChr06g0184041, HanXRQChr03g0087831, HanXRQChr08g0213401, HanXRQChr03g0090821, HanXRQChr05g0129621, HanXRQChr05g0155531, HanXRQChr01g0005481, HanXRQChr13g0389461, HanXRQChr05g0149261, HanXRQChr02g0055961, HanXRQChr14g0459301, HanXRQChr05g0154721, HanXRQChr06g0183951, HanXRQChr01g0028391, HanXRQMTg0579191, HanXRQMTg0579381, HanXRQChr12g0355891, HanXRQChr07g0198271, HanXRQChr05g0154331, HanXRQChr12g0354621, HanXRQChr07g0196421, HanXRQChr08g0231921, HanXRQChr11g0341541, HanXRQChr10g0305361,
HanXRQChr10g0282371, HanXRQChr13g0402731, HanXRQMTg0579641, HanXRQChr04g0113831, HanXRQChr08g0221901, HanXRQChr01g0017831, HanXRQChr04g0126911, HanXRQChr07g0190371, HanXRQChr01g0013351, HanXRQChr16g0500031, HanXRQChr12g0362931, HanXRQChr05g0163571, HanXRQChr16g0504311, HanXRQChr16g0501591, HanXRQChr05g0135391, HanXRQChr10g0305211

Plastidial ribosome (246):
HanXRQChr00c0126g0571811, HanXRQChr00c0165g0572201, HanXRQChr00c0214g0572651, HanXRQChr00c0264g0572881, HanXRQChr00c0272g0573001, HanXRQChr00c0313g0573451, HanXRQChr00c0314g0573531, HanXRQChr00c0314g0573541, HanXRQChr00c0336g0573701, HanXRQChr00c0339g0573821, HanXRQChr00c0349g0573971, HanXRQChr00c0349g0574011, HanXRQChr00c0368g0574201, HanXRQChr00c0386g0574431, HanXRQChr00c0392g0574491, HanXRQChr00c0394g0574531, HanXRQChr00c0394g0574541, HanXRQChr00c0439g0574751, HanXRQChr00c0451g0574831, HanXRQChr00c0496g0575161, HanXRQChr00c0496g0575201, HanXRQChr00c0557g0575711, HanXRQChr00c0557g0575731, HanXRQChr00c0557g0575741, HanXRQChr00c0557g0575791,
HanXRQChr00c0572g0575951, HanXRQChr00c0585g0576271, HanXRQChr00c0593g0576351, HanXRQChr00c0593g0576381, HanXRQChr00c0593g0576401, HanXRQChr00c0593g0576411, HanXRQChr00c0601g0576521, HanXRQChr00c0690g0576771, HanXRQChr00c0747g0577141, HanXRQChr00c0925g0577901, HanXRQChr01g0002401, HanXRQChr01g0004801, HanXRQChr01g0005481, HanXRQChr01g0008911, HanXRQChr01g0011361, HanXRQChr01g0020141, HanXRQChr01g0020181, HanXRQChr01g0020201, HanXRQChr01g0020211, HanXRQChr01g0020231, HanXRQChr01g0020291, HanXRQChr01g0020301, HanXRQChr01g0020311, HanXRQChr02g0041471, HanXRQChr02g0041601,
HanXRQChr02g0041611, HanXRQChr02g0041691, HanXRQChr02g0044851, HanXRQChr02g0044861, HanXRQChr02g0044961, HanXRQChr02g0052571, HanXRQChr02g0052581, HanXRQChr02g0052591, HanXRQChr02g0052621, HanXRQChr02g0055341, HanXRQChr02g0059641, HanXRQChr02g0059741, HanXRQChr03g0060471, HanXRQChr03g0061321, HanXRQChr03g0073071, HanXRQChr03g0076231, HanXRQChr03g0088221, HanXRQChr04g0094281, HanXRQChr04g0094291, HanXRQChr04g0095111, HanXRQChr04g0095121, HanXRQChr04g0095131, HanXRQChr04g0099341, HanXRQChr04g0105951, HanXRQChr04g0107531,
HanXRQChr04g0116001, HanXRQChr04g0118871, HanXRQChr04g0123001, HanXRQChr04g0127401, HanXRQChr04g0127451, HanXRQChr04g0127471, HanXRQChr04g0127501, HanXRQChr05g0130501, HanXRQChr05g0136281, HanXRQChr05g0151391, HanXRQChr05g0152001, HanXRQChr05g0152361, HanXRQChr05g0152481, HanXRQChr05g0152521, HanXRQChr05g0152531, HanXRQChr05g0152561, HanXRQChr05g0152581, HanXRQChr05g0154721, HanXRQChr06g0170291, HanXRQChr06g0173571, HanXRQChr06g0180681, HanXRQChr07g0190751, HanXRQChr07g0194891, HanXRQChr07g0198271, HanXRQChr07g0198851,
HanXRQChr07g0201021, HanXRQChr07g0201051, HanXRQChr07g0203121, HanXRQChr08g0207721, HanXRQChr08g0207991, HanXRQChr08g0210191, HanXRQChr08g0210251, HanXRQChr08g0210291, HanXRQChr08g0214241, HanXRQChr08g0221201, HanXRQChr08g0231141, HanXRQChr09g0239771, HanXRQChr09g0247171, HanXRQChr09g0253381, HanXRQChr09g0256691, HanXRQChr09g0258481, HanXRQChr09g0268981, HanXRQChr10g0282451, HanXRQChr10g0282511, HanXRQChr10g0283591, HanXRQChr10g0283601, HanXRQChr10g0283611, HanXRQChr10g0284281, HanXRQChr10g0284291, HanXRQChr10g0284301,
HanXRQChr10g0284371, HanXRQChr10g0284391, HanXRQChr10g0284401, HanXRQChr10g0284421, HanXRQChr10g0284441, HanXRQChr10g0289201, HanXRQChr10g0289301, HanXRQChr10g0289311, HanXRQChr10g0290461, HanXRQChr10g0294191, HanXRQChr10g0302621, HanXRQChr10g0303901, HanXRQChr10g0305801, HanXRQChr10g0307761, HanXRQChr10g0317941, HanXRQChr10g0318001, HanXRQChr10g0318011, HanXRQChr10g0318021, HanXRQChr10g0318041, HanXRQChr10g0318051, HanXRQChr10g0318071, HanXRQChr10g0318141, HanXRQChr10g0318151, HanXRQChr10g0318161, HanXRQChr11g0321111,
HanXRQChr11g0321141, HanXRQChr11g0321161, HanXRQChr11g0321191, HanXRQChr11g0326621, HanXRQChr11g0326691, HanXRQChr11g0326731, HanXRQChr11g0326871, HanXRQChr11g0326881, HanXRQChr11g0326891, HanXRQChr11g0326951, HanXRQChr11g0326971, HanXRQChr11g0326981, HanXRQChr11g0327011, HanXRQChr11g0327121, HanXRQChr11g0331601, HanXRQChr11g0332801, HanXRQChr11g0333781, HanXRQChr11g0345191, HanXRQChr11g0345201, HanXRQChr11g0345271, HanXRQChr11g0345281, HanXRQChr11g0345291, HanXRQChr11g0352351, HanXRQChr11g0353951, HanXRQChr12g0357751,
HanXRQChr12g0360791, HanXRQChr12g0369841, HanXRQChr12g0369861, HanXRQChr12g0369871, HanXRQChr12g0369891, HanXRQChr12g0369931, HanXRQChr12g0376481, HanXRQChr12g0385561, HanXRQChr13g0389701, HanXRQChr13g0403051, HanXRQChr13g0408121, HanXRQChr13g0409631, HanXRQChr13g0413481, HanXRQChr13g0413641, HanXRQChr13g0413661, HanXRQChr13g0413711, HanXRQChr13g0413731, HanXRQChr13g0413781, HanXRQChr13g0413861, HanXRQChr13g0413881, HanXRQChr13g0413931, HanXRQChr13g0415481, HanXRQChr13g0416571, HanXRQChr13g0416611, HanXRQChr14g0429531,
HanXRQChr14g0432301, HanXRQChr14g0434851, HanXRQChr14g0439821, HanXRQChr14g0448791, HanXRQChr14g0450701, HanXRQChr14g0450801, HanXRQChr14g0459431, HanXRQChr14g0460151, HanXRQChr15g0465421, HanXRQChr15g0476311, HanXRQChr15g0484171, HanXRQChr15g0488331, HanXRQChr15g0489691, HanXRQChr15g0490891, HanXRQChr16g0501501, HanXRQChr16g0510751, HanXRQChr16g0510761, HanXRQChr16g0513961, HanXRQChr16g0519651, HanXRQChr16g0526141, HanXRQChr16g0529021, HanXRQChr16g0530781, HanXRQChr17g0534641, HanXRQChr17g0535041, HanXRQChr17g0554551,
HanXRQChr17g0554561, HanXRQChr17g0560431, HanXRQChr17g0563441, HanXRQChr17g0569671, HanXRQChr17g0569711, HanXRQChr17g0569761, HanXRQCPg0579811, HanXRQCPg0579911, HanXRQCPg0579941, HanXRQCPg0580081, HanXRQCPg0580091, HanXRQCPg0580101, HanXRQCPg0580171, HanXRQCPg0580191, HanXRQCPg0580201, HanXRQCPg0580221, HanXRQCPg0580281, HanXRQCPg0580331, HanXRQCPg0580381, HanXRQCPg0580441, HanXRQMTg0579431

Translation initiation (25):
HanXRQChr10g0284381, HanXRQChr08g0227271, HanXRQChr05g0152571, HanXRQChr10g0307591, HanXRQChr01g0020221, HanXRQChr11g0321091, HanXRQChr04g0127491, HanXRQChr05g0138951, HanXRQChr10g0318061, HanXRQChr11g0330011, HanXRQChr10g0314901, HanXRQChr09g0262341, HanXRQCPg0580181, HanXRQChr01g0030591, HanXRQChr00c0593g0576361, HanXRQChr16g0531301, HanXRQChr00c0925g0577891, HanXRQChr02g0052601, HanXRQChr00c0394g0574551, HanXRQChr15g0492361, HanXRQChr03g0068601, HanXRQChr07g0188771, HanXRQChr11g0326961, HanXRQChr12g0369851, HanXRQChr15g0486561

Translation elongation (11):
HanXRQChr01g0000121, HanXRQChr01g0002451, HanXRQChr01g0021361, HanXRQChr02g0046671, HanXRQChr03g0087971, HanXRQChr04g0123481, HanXRQChr09g0257481, HanXRQChr10g0318741, HanXRQChr11g0345321, HanXRQChr13g0397181, HanXRQChr16g0504721

Translation termination (9):
HanXRQChr01g0001631, HanXRQChr03g0072591, HanXRQChr04g0096301, HanXRQChr05g0157031, HanXRQChr06g0167981, HanXRQChr06g0176831, HanXRQChr09g0256061, HanXRQChr10g0282441, HanXRQChr17g0541541

Peptide deformylation (4):
HanXRQChr05g0131081, HanXRQChr10g0303121, HanXRQChr16g0500481, HanXRQChr14g0450421

MapMan bin: Protein biosynthesis > organelle machinery
Identifier: 17.7
Parent bin: Protein biosynthesis
Child terms with annotated genes: Protein biosynthesis > organelle machinery > mitochondrial ribosome (91); Protein biosynthesis > organelle machinery > plastidial ribosome (246); Protein biosynthesis > organelle machinery > translation initiation (25); Protein biosynthesis > organelle machinery > translation elongation (11); Protein biosynthesis > organelle machinery > translation termination (9); Protein biosynthesis > organelle machinery > peptide deformylation (4)
